One subsystem of EMBL GEMs Syntrophomonas zehnderi OL 4, a genome-scale metabolic model of Syntrophomonas zehnderi OL 4: 5 reactions and 7 genes.
The model file names no subsystems; reactions are grouped by the subsystem or pathway that their identifiers have in BiGG, VMH, KEGG or MetaCyc, so a group may be only a fragment of its pathway.

1. Acetaldehyde dehydrogenase (acetylating), EC 1.2.1.10
   Acetaldehyde + CoA + NAD+ <-> Acetyl-CoA + H+ + NADH  (cytosol)
   Genes: WP_046497858.1 and WP_084691496.1

2. Phosphotransacetylase, EC 2.3.1.8
   Acetyl-CoA + Phosphate <-> Acetyl phosphate + CoA  (cytosol)
   Genes: WP_046499800.1

3. Acetate kinase, EC 2.7.2.15
   Acetate + ATP <-> Acetyl phosphate + ADP  (cytosol)
   Genes: WP_046499802.1

4. Oxaloacetate decarboxylase, EC 4.1.1.3
   H+ + Oxaloacetate -> CO2 + Pyruvate  (cytosol)
   Genes: WP_046496786.1

5. Pyruvate formate lyase, EC 2.3.1.54
   CoA + Pyruvate -> Acetyl-CoA + Formate  (cytosol)
   Genes: WP_046497005.1 or (WP_046497005.1 and WP_052729662.1)

Genes: WP_046497858.1, WP_084691496.1, WP_046499802.1, WP_046496786.1, WP_046497005.1, WP_052729662.1, WP_046499800.1

Subsystem: Pyruvate metabolism